Phosphonate and phosphinate metabolism - Trachymyrmex septentrionalis
KEGG pathway tsep00440
Organism: Trachymyrmex septentrionalis (Eukaryotes > Animals > Insects > Hymenoptera)
The steps and any description are KEGG's general ones. This genome's genes are matched to them by orthology.
Only part of this genome's gene assignments is listed here.
Class: Metabolism > Metabolism of other amino acids

Reactions:
- 2-Aminoethylphosphonate => CMP-2-aminoethylphosphonate. CTP + 2-Aminoethylphosphonate <=> Diphosphate + CMP-2-aminoethylphosphonate (R04247, EC 2.7.7.14). Catalysed by ethanolamine-phosphate cytidylyltransferase: Pect (108752190).
- CMP-2-aminoethylphosphonate => Diacylglyceryl-2-aminoethylphosphonate. CMP-2-aminoethylphosphonate + 1,2-Diacyl-sn-glycerol <=> CMP + Diacylglyceryl-2-aminoethylphosphonate (R04920, EC 2.7.8.1). Catalysed by ethanolaminephosphotransferase: 108746921; choline/ethanolamine phosphotransferase: bbc (108748368).
- N-Trimethyl-2-aminoethylphosphonate => CMP-N-trimethyl-2-aminoethylphosphonate. CTP + N-Trimethyl-2-aminoethylphosphonate <=> Diphosphate + CMP-N-trimethyl-2-aminoethylphosphonate (R02590, EC 2.7.7.15). Catalysed by choline-phosphate cytidylyltransferase: 108750432.
- CMP-N-trimethyl-2-aminoethylphosphonate => Diacylglyceryl-N-trimethyl-2-aminoethylphosphonate. CMP-N-trimethyl-2-aminoethylphosphonate + 1,2-Diacyl-sn-glycerol <=> CMP + Diacylglyceryl-N-trimethyl-2-aminoethylphosphonate (R04922, EC 2.7.8.2). Catalysed by choline/ethanolamine phosphotransferase: bbc.
